Lelliottia_amnigena_S47_bc47_testmultiplegenomes (TheMEMOLab/SalmonMicrobialGenomeAtlas_SMGA): Vitamin B6 metabolism
Organism: Lelliottia amnigena
13 reactions and 17 genes.
The model file names no subsystems; reactions are grouped by the subsystem or pathway that their identifiers have in BiGG, VMH, KEGG or MetaCyc, so a group may be only a fragment of its pathway.

1. Pyridoxine NADP plus 4 oxidoreductase (R_rxn01249), EC 1.1.1.65
   Nicotinamide adenine dinucleotide phosphate + Pyridoxine ⇌ H+ + Nicotinamide adenine dinucleotide phosphate - reduced + Pyridoxal  (cytosol)
   Genes: Lelliottia_amnigena_S47_bc47__testmultiplegenomes.RAST.CDS.1726

2. ATP pyridoxal 5 phosphotransferase (R_rxn00124), EC 2.7.1.35
   ATP + Pyridoxal → H+ + ADP + Pyridoxal 5'-phosphate  (cytosol)
   Genes: Lelliottia_amnigena_S47_bc47__testmultiplegenomes.RAST.CDS.221 or Lelliottia_amnigena_S47_bc47__testmultiplegenomes.RAST.CDS.1797

3. pyridoxal 5 phosphate phosphohydrolase (R_rxn00123), EC 3.1.3.74
   H2O + Pyridoxal 5'-phosphate → Phosphate + Pyridoxal  (cytosol)
   Genes: (Lelliottia_amnigena_S47_bc47__testmultiplegenomes.RAST.CDS.2532 or Lelliottia_amnigena_S47_bc47__testmultiplegenomes.RAST.CDS.2533) or (Lelliottia_amnigena_S47_bc47__testmultiplegenomes.RAST.CDS.4119 or Lelliottia_amnigena_S47_bc47__testmultiplegenomes.RAST.CDS.3835) or (Lelliottia_amnigena_S47_bc47__testmultiplegenomes.RAST.CDS.2828 or Lelliottia_amnigena_S47_bc47__testmultiplegenomes.RAST.CDS.2827)

4. D erythrose 4 phosphate NAD plus oxidoreductase (R_rxn01331), EC 1.2.1.72
   H2O + Nicotinamide adenine dinucleotide + D-Erythrose 4-phosphate → 2 H+ + Nicotinamide adenine dinucleotide - reduced + 4-Phospho-D-erythronate  (cytosol)
   Genes: Lelliottia_amnigena_S47_bc47__testmultiplegenomes.RAST.CDS.4849

5. 4 phospho D erythronate NAD plus 2 oxidoreductase (R_rxn02939), EC 1.1.1.290
   Nicotinamide adenine dinucleotide + 4-Phospho-D-erythronate ⇌ H+ + Nicotinamide adenine dinucleotide - reduced + 2-Oxo-3-hydroxy-4-phosphobutanoate  (cytosol)
   Genes: Lelliottia_amnigena_S47_bc47__testmultiplegenomes.RAST.CDS.277

6. O Phospho 4 hydroxy L threonine 2 oxoglutarate aminotransferase (R_rxn03445), EC 2.6.1.52
   2-Oxoglutarate + O-Phospho-4-hydroxy-L-threonine ⇌ L-Glutamate + 2-Oxo-3-hydroxy-4-phosphobutanoate  (cytosol)
   Genes: Lelliottia_amnigena_S47_bc47__testmultiplegenomes.RAST.CDS.2289 or Lelliottia_amnigena_S47_bc47__testmultiplegenomes.RAST.CDS.2288

7. ATP pyridoxine 5 phosphotransferase (R_rxn01396), EC 2.7.1.-, 2.7.1.35
   ATP + Pyridoxine → H+ + ADP + Pyridoxine 5'-phosphate  (cytosol)
   Genes: Lelliottia_amnigena_S47_bc47__testmultiplegenomes.RAST.CDS.221 or Lelliottia_amnigena_S47_bc47__testmultiplegenomes.RAST.CDS.1797

8. Pyridoxine 5 phosphate oxygen oxidoreductase (R_rxn00209), EC 1.4.3.5
   O2 + Pyridoxine 5'-phosphate → Hydrogen peroxide + Pyridoxal 5'-phosphate  (cytosol)
   Genes: Lelliottia_amnigena_S47_bc47__testmultiplegenomes.RAST.CDS.1799

9. ATP pyridoxal 5 phosphotransferase (R_rxn01807), EC 2.7.1.35
   ATP + Pyridoxamine → H+ + ADP + Pyridoxamine 5'-phosphate  (cytosol)
   Genes: Lelliottia_amnigena_S47_bc47__testmultiplegenomes.RAST.CDS.221 or Lelliottia_amnigena_S47_bc47__testmultiplegenomes.RAST.CDS.1797

10. Pyridoxamine 5 phosphate oxygen oxidoreductase deaminating (R_rxn00208), EC 1.4.3.5
   H2O + O2 + Pyridoxamine 5'-phosphate → Ammonium + Hydrogen peroxide + Pyridoxal 5'-phosphate  (cytosol)
   Genes: Lelliottia_amnigena_S47_bc47__testmultiplegenomes.RAST.CDS.1799

11. O Phospho 4 hydroxy L threonine phospho lyase adding water (R_rxn03446), EC 4.2.3.1
   H2O + O-Phospho-4-hydroxy-L-threonine → Phosphate + 4-Hydroxy-L-threonine  (cytosol)
   Genes: Lelliottia_amnigena_S47_bc47__testmultiplegenomes.RAST.CDS.3193

12. NAD dependent threonine 4 phosphate dehydrogenase (R_rxn03951), EC 1.1.1.262
   Nicotinamide adenine dinucleotide + O-Phospho-4-hydroxy-L-threonine ⇌ H+ + Nicotinamide adenine dinucleotide - reduced + amopbut_L  (cytosol)
   Genes: Lelliottia_amnigena_S47_bc47__testmultiplegenomes.RAST.CDS.3152

13. pyridoxine 5 phosphate synthase (R_rxn04070), EC 2.6.99.2
   1-deoxy-D-xylulose 5-phosphate + 3a2opp → 2 H2O + H+ + Phosphate + Pyridoxine 5'-phosphate  (cytosol)
   Genes: Lelliottia_amnigena_S47_bc47__testmultiplegenomes.RAST.CDS.94